Cholesterol metabolism in Mesocestoides corti

Class: Steroid metabolism. Proteins placed by automatic annotation (unreviewed entries).

Member: adrenodoxin-NADP(+) reductase (EC 1.18.1.6). Genes: MCOS_LOCUS460 (A0A158QS85)
  2 reduced [adrenodoxin] + NADP(+) + H(+) = 2 oxidized [adrenodoxin] + NADPH [RHEA:42312]
